Organism: Glycine max
Source: MapMan bin assignment (PLAZA 5.0)

Regulatory protein (7):
LOC100805498, LOC100816958, LOC100794877, LOC100804468, LOC100803757, LOC100809091, LOC100786047

MapMan bin: Vesicle trafficking > endocytic trafficking > endocytic recycling
Identifier: 22.4.4
Parent bin: Vesicle trafficking > endocytic trafficking
Child terms with annotated genes: Vesicle trafficking > endocytic trafficking > endocytic recycling > regulatory protein (EHD) (7)
